Organism: Stenotrophomonas pictorum JCM 9942. Proteins placed by automatic annotation (unreviewed entries).

Other members. Genes: ARC78_13920 (A0A0R0A3H6), ARC78_13915 (A0A0R0ACA6)

Pathway: poly-(R)-3-hydroxybutanoate biosynthesis (biopolymer metabolism) in Stenotrophomonas pictorum JCM 9942.
